L-valine degradation in Alicycliphilus denitrificans K601

Class: Amino-acid degradation. Proteins placed by automatic annotation (unreviewed entries).

Member: 3-hydroxyisobutyrate dehydrogenase (EC 1.1.1.31). Genes: Alide2_2875 (F4G479)
  3-hydroxy-2-methylpropanoate + NAD(+) = 2-methyl-3-oxopropanoate + NADH + H(+) [RHEA:17681]
